# Chromatin organisation > post-translational histone modification > PRC1 bifunctional histone ubiquitination and methylation reader complex > core components

Organism: Triticum turgidum
Source: MapMan bin assignment (PLAZA 5.0)

Chromatin organisation > post-translational histone modification > PRC1 bifunctional histone ubiquitination and methylation reader complex > core components > modification writer component BMI1 (8):
TRITD5Av1G200130 TRITD5Av1G220200 TRITD5Bv1G196560 TRITD5Bv1G195210 TRITD5Av1G201500 TRITD5Bv1G027750 TRITD5Av1G026730 TRITD5Bv1G217750

Chromatin organisation > post-translational histone modification > PRC1 bifunctional histone ubiquitination and methylation reader complex > core components > modification writer component RING1 (4):
TRITD1Av1G188200, TRITD1Bv1G177060, TRITD3Av1G203670, TRITD3Bv1G183790

Chromatin organisation > post-translational histone modification > PRC1 bifunctional histone ubiquitination and methylation reader complex > core components > modification reader component LHP1 (2):
TRITD7Av1G180190, TRITD7Bv1G141370

Chromatin organisation > post-translational histone modification > PRC1 bifunctional histone ubiquitination and methylation reader complex > core components > LHP1-regulatory component ELP1 (2):
TRITD5Av1G124340, TRITD5Bv1G102600

Identifier: 12.3.6.1
Parent bin: Chromatin organisation > post-translational histone modification > PRC1 bifunctional histone ubiquitination and methylation reader complex
Child terms with annotated genes: Chromatin organisation > post-translational histone modification > PRC1 bifunctional histone ubiquitination and methylation reader complex > core components > modification writer component BMI1 (8); Chromatin organisation > post-translational histone modification > PRC1 bifunctional histone ubiquitination and methylation reader complex > core components > modification writer component RING1 (4); Chromatin organisation > post-translational histone modification > PRC1 bifunctional histone ubiquitination and methylation reader complex > core components > modification reader component LHP1 (2); Chromatin organisation > post-translational histone modification > PRC1 bifunctional histone ubiquitination and methylation reader complex > core components > LHP1-regulatory component ELP1 (2)
